Folate biosynthesis - Gibbsiella quercinecans
KEGG pathway gqu00790
Organism: Gibbsiella quercinecans (Prokaryotes > Bacteria > Enterobacteria > Gibbsiella)
Genes are placed on KEGG's reference pathway by orthology. The organism may not use every step.
Class: Metabolism > Metabolism of cofactors and vitamins

Tetrahydrofolate biosynthesis, GTP => THF (module M00126, complete in this genome)
1. GTP => Formamidopyrimidine nucleoside triphosphate. GTP + H2O <=> Formamidopyrimidine nucleoside triphosphate (R00428, EC 3.5.4.16). Catalysed by GTP cyclohydrolase IA: folE (AWC35_04450).
2. Formamidopyrimidine nucleoside triphosphate => 2,5-Diaminopyrimidine nucleoside triphosphate. Formamidopyrimidine nucleoside triphosphate + H2O <=> 2,5-Diaminopyrimidine nucleoside triphosphate + Formate (R05046, EC 3.5.4.16). Catalysed by GTP cyclohydrolase IA: folE.
3. 2,5-Diaminopyrimidine nucleoside triphosphate <=> 2,5-Diamino-6-(5'-triphosphoryl-3',4'-trihydroxy-2'-oxopentyl)-amino-4-oxopyrimidine (R05048, EC 3.5.4.16). Catalysed by GTP cyclohydrolase IA: folE.
4. 2,5-Diamino-6-(5'-triphosphoryl-3',4'-trihydroxy-2'-oxopentyl)-amino-4-oxopyrimidine => 7,8-Dihydroneopterin 3'-triphosphate. 7,8-Dihydroneopterin 3'-triphosphate + H2O <=> 2,5-Diamino-6-(5'-triphosphoryl-3',4'-trihydroxy-2'-oxopentyl)-amino-4-oxopyrimidine (R04639, EC 3.5.4.16). Catalysed by GTP cyclohydrolase IA: folE.
5. 7,8-Dihydroneopterin 3'-triphosphate => Dihydroneopterin phosphate. 7,8-Dihydroneopterin 3'-triphosphate + H2O <=> Dihydroneopterin phosphate + Diphosphate (R04638, EC 3.6.1.67). Catalysed by dihydroneopterin triphosphate diphosphatase: nudB (AWC35_00465).
6. Dihydroneopterin phosphate => 7,8-Dihydroneopterin. Reaction R04621. No gene is listed for this step.
  Alternative to steps 5-6: 7,8-Dihydroneopterin 3'-triphosphate => 7,8-Dihydroneopterin. 7,8-Dihydroneopterin 3'-triphosphate + 3 H2O <=> 7,8-Dihydroneopterin + 3 Orthophosphate (R04620, EC 3.1.3.1). Catalysed by alkaline phosphatase: AWC35_02605.
7. 7,8-Dihydroneopterin => 6-(Hydroxymethyl)-7,8-dihydropterin. 7,8-Dihydroneopterin <=> Glycolaldehyde + 6-(Hydroxymethyl)-7,8-dihydropterin (R03504, EC 4.1.2.25). Catalysed by 7,8-dihydroneopterin aldolase/epimerase/oxygenase: folB (AWC35_15230).
8. 6-(Hydroxymethyl)-7,8-dihydropterin => 6-Hydroxymethyl-7,8-dihydropterin diphosphate. ATP + 6-(Hydroxymethyl)-7,8-dihydropterin <=> AMP + 6-Hydroxymethyl-7,8-dihydropterin diphosphate (R03503, EC 2.7.6.3). Catalysed by 2-amino-4-hydroxy-6-hydroxymethyldihydropteridine diphosphokinase: AWC35_16010.
9. From the product of step 7: 6-(Hydroxymethyl)-7,8-dihydropterin => Dihydropteroate. 6-(Hydroxymethyl)-7,8-dihydropterin + 4-Aminobenzoate <=> Dihydropteroate + H2O (R03066, EC 2.5.1.15). Catalysed by dihydropteroate synthase: folP (AWC35_09205).
10. From the product of step 8: 6-Hydroxymethyl-7,8-dihydropterin diphosphate => Dihydropteroate. 6-Hydroxymethyl-7,8-dihydropterin diphosphate + 4-Aminobenzoate <=> Diphosphate + Dihydropteroate (R03067, EC 2.5.1.15). Catalysed by dihydropteroate synthase: folP.
11. Dihydropteroate => Dihydrofolate. ATP + Dihydropteroate + L-Glutamate <=> ADP + Orthophosphate + Dihydrofolate (R02237, EC 6.3.2.12, 6.3.2.17). Catalysed by dihydrofolate synthase / folylpolyglutamate synthase: AWC35_19595.
12. Dihydrofolate <=> Tetrahydrofolate. Tetrahydrofolate + NAD+ <=> Dihydrofolate + NADH + H+ (R00936, EC 1.5.1.3). Catalysed by dihydrofolate reductase: folA (AWC35_08725); dihydromonapterin reductase / dihydrofolate reductase: AWC35_24120. Alternatively: Tetrahydrofolate + NADP+ <=> Dihydrofolate + NADPH + H+ (R00939, EC 1.5.1.3). Catalysed by dihydrofolate reductase: folA; dihydromonapterin reductase / dihydrofolate reductase: AWC35_24120.

PreQ1 biosynthesis, GTP => 7-Aminomethyl-7-deazaguanine (module M00988, complete in this genome)
1. GTP => Formamidopyrimidine nucleoside triphosphate. Reaction R00428 (folE), as in step 1 of module M00126.
2. Formamidopyrimidine nucleoside triphosphate => 2,5-Diaminopyrimidine nucleoside triphosphate. Reaction R05046 (folE), as in step 2 of module M00126.
3. 2,5-Diaminopyrimidine nucleoside triphosphate => 2,5-Diamino-6-(5'-triphosphoryl-3',4'-trihydroxy-2'-oxopentyl)-amino-4-oxopyrimidine. Reaction R05048 (folE), as in step 3 of module M00126.
4. 2,5-Diamino-6-(5'-triphosphoryl-3',4'-trihydroxy-2'-oxopentyl)-amino-4-oxopyrimidine => 7,8-Dihydroneopterin 3'-triphosphate. Reaction R04639 (folE), as in step 4 of module M00126.
5. 7,8-Dihydroneopterin 3'-triphosphate => 6-Carboxy-5,6,7,8-tetrahydropterin. 7,8-Dihydroneopterin 3'-triphosphate + H2O <=> 6-Carboxy-5,6,7,8-tetrahydropterin + Acetaldehyde + Triphosphate (R09959, EC 4.1.2.50). Catalysed by 6-pyruvoyltetrahydropterin/6-carboxytetrahydropterin synthase: AWC35_08345.
6. 6-Carboxy-5,6,7,8-tetrahydropterin => 7-Carboxy-7-carbaguanine. 6-Carboxy-5,6,7,8-tetrahydropterin <=> 7-Carboxy-7-carbaguanine + Ammonia (R10002, EC 4.3.99.3). Catalysed by 7-carboxy-7-deazaguanine synthase: AWC35_08350.
7. 7-Carboxy-7-carbaguanine => 7-Cyano-7-carbaguanine. 2 ATP + Ammonia + 7-Carboxy-7-carbaguanine <=> 2 AMP + 2 Diphosphate + 7-Cyano-7-carbaguanine (R09978, EC 6.3.4.20). Catalysed by 7-cyano-7-deazaguanine synthase: AWC35_06350.
8. 7-Cyano-7-carbaguanine => 7-Aminomethyl-7-carbaguanine. 7-Aminomethyl-7-carbaguanine + 2 NADP+ <=> 7-Cyano-7-carbaguanine + 2 NADPH + 2 H+ (R07605, EC 1.7.1.13). Catalysed by 7-cyano-7-deazaguanine reductase: queF (AWC35_16710).

Molybdenum cofactor biosynthesis, GTP => molybdenum cofactor (module M00880, complete in this genome)
1. GTP => (8S)-3',8-Cyclo-7,8-dihydroguanosine 5'-triphosphate. GTP + S-Adenosyl-L-methionine + Reduced acceptor <=> (8S)-3',8-Cyclo-7,8-dihydroguanosine 5'-triphosphate + 5'-Deoxyadenosine + L-Methionine + Acceptor (R09394, EC 4.1.99.22). Catalysed by GTP 3',8-cyclase: moaA (AWC35_05115).
2. (8S)-3',8-Cyclo-7,8-dihydroguanosine 5'-triphosphate => Precursor Z. (8S)-3',8-Cyclo-7,8-dihydroguanosine 5'-triphosphate + H2O <=> Precursor Z + Diphosphate (R11372, EC 4.6.1.17). Catalysed by cyclic pyranopterin monophosphate synthase: moaC (AWC35_05105).
3. Precursor Z => Molybdopterin. Precursor Z + 2 Thiocarboxy-[sulfur-carrier protein] <=> Molybdopterin + 2 Sulfur-carrier protein (R09395, EC 2.8.1.12). Catalysed by molybdopterin synthase catalytic subunit: moaE (AWC35_05095).
4. Molybdopterin => Adenylated molybdopterin. ATP + Molybdopterin <=> Diphosphate + Adenylated molybdopterin (R09726, EC 2.7.7.75). Catalysed by molybdopterin adenylyltransferase: AWC35_05110; molybdopterin adenylyltransferase: mogA (AWC35_08820).
5. Adenylated molybdopterin => Molybdoenzyme molybdenum cofactor. Adenylated molybdopterin + Molybdate <=> Molybdoenzyme molybdenum cofactor + AMP + H2O (R09735, EC 2.10.1.1). Catalysed by molybdopterin molybdotransferase: AWC35_04510.

Further reactions
  GTP => 2,5-Diamino-6-(5-phospho-D-ribosylamino)pyrimidin-4(3H)-one. GTP + 4 H2O <=> Formate + 2,5-Diamino-6-(5-phospho-D-ribosylamino)pyrimidin-4(3H)-one + 2 Orthophosphate (R00425, EC 3.5.4.25). Catalysed by GTP cyclohydrolase II: ribA (AWC35_24380).
  7,8-Dihydroneopterin 3'-triphosphate => 6-Pyruvoyltetrahydropterin. 7,8-Dihydroneopterin 3'-triphosphate <=> 6-Pyruvoyltetrahydropterin + Triphosphate (R04286, EC 4.2.3.12). Catalysed by 6-pyruvoyltetrahydropterin/6-carboxytetrahydropterin synthase: AWC35_08345.
  7,8-Dihydroneopterin 3'-triphosphate <=> 7,8-Dihydromonapterin 3'-triphosphate (R11082, EC 5.1.99.7). Catalysed by D-erythro-7,8-dihydroneopterin triphosphate epimerase: folX (AWC35_19645).
  7,8-Dihydroneopterin => 7,8-Dihydroxanthopterin. 7,8-Dihydroneopterin + Oxygen <=> 7,8-Dihydroxanthopterin + Formate + Glycolaldehyde (R11037, EC 1.13.11.81). Catalysed by 7,8-dihydroneopterin aldolase/epimerase/oxygenase: folB.
  7,8-Dihydroneopterin <=> 7,8-Dihydromonapterin (R11073, EC 5.1.99.8). Catalysed by 7,8-dihydroneopterin aldolase/epimerase/oxygenase: folB.
  7,8-Dihydromonapterin => 5,6,7,8-Tetrahydromonapterin. 5,6,7,8-Tetrahydromonapterin + NADP+ <=> 7,8-Dihydromonapterin + NADPH + H+ (R11019, EC 1.5.1.50). Catalysed by dihydromonapterin reductase / dihydrofolate reductase: AWC35_24120.
  Dihydrofolate <=> Folate. Dihydrofolate + NAD+ <=> Folate + NADH + H+ (R02235, EC 1.5.1.3). Catalysed by dihydrofolate reductase: folA.
  Folate => Tetrahydrofolate. Tetrahydrofolate + 2 NAD+ <=> Folate + 2 NADH + 2 H+ (R00937, EC 1.5.1.3). Catalysed by dihydrofolate reductase: folA.
  Tetrahydrofolate <=> THF-L-glutamate. ATP + Tetrahydrofolate + L-Glutamate <=> ADP + Orthophosphate + THF-L-glutamate (R00942, EC 6.3.2.17). Catalysed by dihydrofolate synthase / folylpolyglutamate synthase: AWC35_19595.
  Folate => Tetrahydrofolate. Tetrahydrofolate + 2 NADP+ <=> Folate + 2 NADPH + 2 H+ (R00940, EC 1.5.1.3). Catalysed by dihydrofolate reductase: folA.
  Dihydrofolate <=> Folate. Dihydrofolate + NADP+ <=> Folate + NADPH + H+ (R02236, EC 1.5.1.3). Catalysed by dihydrofolate reductase: folA.
  7,8-Dihydrobiopterin => Tetrahydrobiopterin. Tetrahydrobiopterin + NADP+ <=> 7,8-Dihydrobiopterin + NADPH + H+ (R11765, EC 1.5.1.3). Catalysed by dihydrofolate reductase: folA.
  Molybdoenzyme molybdenum cofactor => Guanylyl molybdenum cofactor. Molybdoenzyme molybdenum cofactor + GTP <=> Guanylyl molybdenum cofactor + Diphosphate (R11581, EC 2.7.7.77). Catalysed by molybdenum cofactor guanylyltransferase: mobA (AWC35_11600).
  Molybdoenzyme molybdenum cofactor => Cytidylyl molybdenum cofactor. Molybdoenzyme molybdenum cofactor + CTP <=> Cytidylyl molybdenum cofactor + Diphosphate (R11582, EC 2.7.7.76). Catalysed by molybdenum cofactor cytidylyltransferase: AWC35_02050, AWC35_02955.
  Chorismate => 4-Amino-4-deoxychorismate. Chorismate + L-Glutamine <=> 4-Amino-4-deoxychorismate + L-Glutamate (R01716, EC 2.6.1.85). Catalysed by para-aminobenzoate synthetase component II: AWC35_12920; para-aminobenzoate synthetase component I: pabB (AWC35_22425).
  4-Amino-4-deoxychorismate => 4-Aminobenzoate. 4-Amino-4-deoxychorismate <=> 4-Aminobenzoate + Pyruvate (R05553, EC 4.1.3.38). Catalysed by 4-amino-4-deoxychorismate lyase: AWC35_01070.
  THF-polyglutamate <=> THF-polyglutamate. ATP + THF-polyglutamate(n) + L-Glutamate <=> ADP + Orthophosphate + THF-polyglutamate(n+1) (R04241, EC 6.3.2.17). Catalysed by dihydrofolate synthase / folylpolyglutamate synthase: AWC35_19595.

Compounds on the reference map, across all species
GTP; Tetrahydrofolate; 5-Phospho-alpha-D-ribose 1-diphosphate; 4-Hydroxybenzoate; Chorismate; Glycolaldehyde; Dihydrobiopterin; Tetrahydrobiopterin; Dihydrofolate; Folate; 4-Aminobenzoate; Sepiapterin; Dihydropteroate; 5,6,7,8-Tetrahydromethanopterin; 6-(Hydroxymethyl)-7,8-dihydropterin; 2,5-Diamino-6-(5-phospho-D-ribosylamino)pyrimidin-4(3H)-one; Pyrimidodiazepine; 7,8-Dihydrobiopterin; THF-polyglutamate; 6-Pyruvoyltetrahydropterin; 6-Lactoyl-5,6,7,8-tetrahydropterin; 6-Hydroxymethyl-7,8-dihydropterin diphosphate; 7,8-Dihydroneopterin; 7,8-Dihydroneopterin 3'-triphosphate; Formamidopyrimidine nucleoside triphosphate; 2,5-Diaminopyrimidine nucleoside triphosphate; Molybdopterin; Dihydroneopterin phosphate; Neopterin; 7,8-Dihydromethanopterin; 2,5-Diamino-6-(5'-triphosphoryl-3',4'-trihydroxy-2'-oxopentyl)-amino-4-oxopyrimidine; Biopterin; THF-L-glutamate; 4-Amino-4-deoxychorismate; 4a-Hydroxytetrahydrobiopterin; 7-Cyano-7-carbaguanine; 7-Aminomethyl-7-carbaguanine; Molybdoenzyme molybdenum cofactor; Precursor Z; Tetrahydrosarcinapterin; Adenylated molybdopterin; Guanylyl molybdenum cofactor; 6-Carboxy-5,6,7,8-tetrahydropterin; 7-Carboxy-7-carbaguanine; L-threo-Tetrahydrobiopterin; 4-(beta-D-Ribofuranosyl)aniline 5'-phosphate; N-[(7,8-Dihydropterin-6-yl)methyl]-4-(beta-D-ribofuranosyl)aniline 5'-phosphate; 7,8-Dihydroneopterin 2'-phosphate; 7,8-Dihydroneopterin 2',3'-cyclic phosphate; 5,6,7,8-Tetrahydromonapterin; 7,8-Dihydromonapterin; 7,8-Dihydroxanthopterin; 7,8-Dihydromonapterin 3'-triphosphate; 4-(beta-D-Ribofuranosyl)phenol 5'-phosphate; (8S)-3',8-Cyclo-7,8-dihydroguanosine 5'-triphosphate; Cytidylyl molybdenum cofactor; Thio-molybdenum cofactor; 6-(1'-Hydroxy-2'-oxopropyl)-tetrahydropterin

Modules complete in this genome
  Tetrahydrofolate biosynthesis, GTP => THF (M00126)
  Molybdenum cofactor biosynthesis, GTP => molybdenum cofactor (M00880)
  PreQ1 biosynthesis, GTP => 7-Aminomethyl-7-deazaguanine (M00988)

Related pathways
  Purine metabolism; Benzoate degradation; Phenylalanine, tyrosine and tryptophan biosynthesis; One carbon pool by folate; Methane metabolism
